Pyridoxamine anabolism

Organism: Setaria italica
Source: Plant Reactome R-SIT-1119303

Inferred computationally, by protein orthology, from the curated rice pathway; names of forms and residue numbers follow that pathway's proteins.

Parent pathway: Cofactor biosyntheses

Steps:

1. Pyridoxal kinase
Reaction: ATP + PXL -> ADP + PXLP
Compartment: cytosol
Enzyme or catalyst: LOC101764038, pyridoxal kinase activity (EC 2.7.1.35)
Where:
  PXL = pyridoxal
  PXLP = pyridoxal 5'-phosphate(2-)

Members (1): LOC101764038